MapMan bin: RNA biosynthesis > RNA polymerase II-dependent transcription > transcription elongation > PAF1C transcription initiation and elongation complex
Species: Arabidopsis thaliana
Database: MapMan bin assignment (MapMan store resource 532)
Identifier: 15.3.5.1
Parent bin: RNA biosynthesis > RNA polymerase II-dependent transcription > transcription elongation
Child terms with annotated genes: RNA biosynthesis > RNA polymerase II-dependent transcription > transcription elongation > PAF1C transcription initiation and elongation complex > component ELF7/PAF1 (1); RNA biosynthesis > RNA polymerase II-dependent transcription > transcription elongation > PAF1C transcription initiation and elongation complex > component VIP4/LEO1 (1); RNA biosynthesis > RNA polymerase II-dependent transcription > transcription elongation > PAF1C transcription initiation and elongation complex > component VIP5/RTF1 (1); RNA biosynthesis > RNA polymerase II-dependent transcription > transcription elongation > PAF1C transcription initiation and elongation complex > component VIP6/CTR9 (1); RNA biosynthesis > RNA polymerase II-dependent transcription > transcription elongation > PAF1C transcription initiation and elongation complex > component CDC73/PHP (1); RNA biosynthesis > RNA polymerase II-dependent transcription > transcription elongation > PAF1C transcription initiation and elongation complex > component VIP3/SKI8 (1)

RNA biosynthesis > RNA polymerase II-dependent transcription > transcription elongation > PAF1C transcription initiation and elongation complex > component ELF7/PAF1 (1):
ELF7

RNA biosynthesis > RNA polymerase II-dependent transcription > transcription elongation > PAF1C transcription initiation and elongation complex > component VIP4/LEO1 (1):
- VIP4 (leo1-like family protein)

RNA biosynthesis > RNA polymerase II-dependent transcription > transcription elongation > PAF1C transcription initiation and elongation complex > component VIP5/RTF1 (1):
- VIP5 (plus-3 domain-containing protein)

RNA biosynthesis > RNA polymerase II-dependent transcription > transcription elongation > PAF1C transcription initiation and elongation complex > component VIP6/CTR9 (1):
- ELF8 (binding protein)

RNA biosynthesis > RNA polymerase II-dependent transcription > transcription elongation > PAF1C transcription initiation and elongation complex > component CDC73/PHP (1):
- PHP (PLANT HOMOLOGOUS TO PARAFIBROMIN)

RNA biosynthesis > RNA polymerase II-dependent transcription > transcription elongation > PAF1C transcription initiation and elongation complex > component VIP3/SKI8 (1):
VIP3
